Flavobacterium_frigidarium_A3_bc50__testmultiplegenomes.RAST.fbamodel (TheMEMOLab/SalmonMicrobialGenomeAtlas_SMGA): Valine, leucine and isoleucine degradation
Organism: Flavobacterium frigidarium
19 reactions and 14 genes.
The model file names no subsystems; reactions are grouped by the subsystem or pathway that their identifiers have in BiGG, VMH, KEGG or MetaCyc, so a group may be only a fragment of its pathway.

1. Methylmalonyl CoA CoA carbonylmutase, EC 5.4.99.2
   Succinyl-CoA => L-methylmalonyl-CoA  (cytosol_0)
   Genes: Flavobacterium_frigidarium_A3_bc50__testmultiplegenomes.RAST.CDS.2760 or Flavobacterium_frigidarium_A3_bc50__testmultiplegenomes.RAST.CDS.1037 or Flavobacterium_frigidarium_A3_bc50__testmultiplegenomes.RAST.CDS.2761

2. Methylmalonyl CoA epimerase, EC 5.1.99.1
   L-methylmalonyl-CoA <=> D-methylmalonyl-CoA  (cytosol_0)
   Genes: Flavobacterium_frigidarium_A3_bc50__testmultiplegenomes.RAST.CDS.3274

3. Propanoyl-CoA:carbon-dioxide ligase (ADP-forming), EC 6.4.1.3
   ATP + Propionyl-CoA + H2CO3 => ADP + Phosphate + H+ + D-methylmalonyl-CoA  (cytosol_0)
   Genes: Flavobacterium_frigidarium_A3_bc50__testmultiplegenomes.RAST.CDS.1086

4. (2S,3S)-3-hydroxy-2-methylbutanoyl-CoA:NAD+ oxidoreductase, EC 1.1.1.178, 1.1.1.35
   NAD + 2-methyl-3-hydroxy-butyryl-CoA <=> NADH + H+ + 2-Methylacetoacetyl-CoA  (cytosol_0)
   Genes: Flavobacterium_frigidarium_A3_bc50__testmultiplegenomes.RAST.CDS.2245

5. acetyl CoA propanoyl CoA 2 C acetyltransferase, EC 2.3.1.16, 2.3.1.9
   Acetyl-CoA + Propionyl-CoA <=> CoA + 2-Methylacetoacetyl-CoA  (cytosol_0)
   Genes: Flavobacterium_frigidarium_A3_bc50__testmultiplegenomes.RAST.CDS.1152

6. 2 methylpropanoyl CoA enzyme N6 dihydrolipoyllysine S 2 methylpropanoyltransferase, EC 2.3.1.168
   Dihydrolipoamide + Isobutyryl-CoA <=> CoA + S-(2-Methylpropionyl)-dihydrolipoamide  (cytosol_0)
   Genes: Flavobacterium_frigidarium_A3_bc50__testmultiplegenomes.RAST.CDS.2593

7. rxn07431, EC 1.2.4.4
   Lipoamide + 2-Methyl-1-hydroxypropyl-TPP <=> TPP + S-(2-Methylpropionyl)-dihydrolipoamide  (cytosol_0)
   Genes: Flavobacterium_frigidarium_A3_bc50__testmultiplegenomes.RAST.CDS.2071 and Flavobacterium_frigidarium_A3_bc50__testmultiplegenomes.RAST.CDS.2071

8. rxn07434, EC 1.2.4.4
   TPP + H+ + 3MOP => CO2 + 2-Methyl-1-hydroxybutyl-TPP  (cytosol_0)
   Genes: Flavobacterium_frigidarium_A3_bc50__testmultiplegenomes.RAST.CDS.2071 and Flavobacterium_frigidarium_A3_bc50__testmultiplegenomes.RAST.CDS.2071

9. rxn07430, EC 1.2.4.4
   TPP + H+ + 3-Methyl-2-oxobutanoate => CO2 + 2-Methyl-1-hydroxypropyl-TPP  (cytosol_0)
   Genes: Flavobacterium_frigidarium_A3_bc50__testmultiplegenomes.RAST.CDS.2071 and Flavobacterium_frigidarium_A3_bc50__testmultiplegenomes.RAST.CDS.2071

10. rxn07432, EC 1.2.4.4
   TPP + H+ + 4MOP => CO2 + 3-Methyl-1-hydroxybutyl-TPP  (cytosol_0)
   Genes: Flavobacterium_frigidarium_A3_bc50__testmultiplegenomes.RAST.CDS.2071 and Flavobacterium_frigidarium_A3_bc50__testmultiplegenomes.RAST.CDS.2071

11. S 3 Hydroxy 3 methylglutaryl CoA hydro lyase trans 3 methylglutaconyl CoA forming, EC 4.2.1.18
   HMG-CoA <=> H2O + 3-Methylglutaconyl-CoA  (cytosol_0)
   Genes: Flavobacterium_frigidarium_A3_bc50__testmultiplegenomes.RAST.CDS.3221

12. L-Isoleucine:2-oxoglutarate aminotransferase, EC 2.6.1.42
   2-Oxoglutarate + L-Isoleucine <=> L-Glutamate + 3MOP  (cytosol_0)
   Genes: Flavobacterium_frigidarium_A3_bc50__testmultiplegenomes.RAST.CDS.1138

13. L-Valine:2-oxoglutarate aminotransferase, EC 2.6.1.42, 2.6.1.6
   2-Oxoglutarate + L-Valine <=> L-Glutamate + 3-Methyl-2-oxobutanoate  (cytosol_0)
   Genes: Flavobacterium_frigidarium_A3_bc50__testmultiplegenomes.RAST.CDS.1138

14. L-Leucine:2-oxoglutarate aminotransferase, EC 2.6.1.42, 2.6.1.6, 2.6.1.67
   2-Oxoglutarate + L-Leucine <=> L-Glutamate + 4MOP  (cytosol_0)
   Genes: Flavobacterium_frigidarium_A3_bc50__testmultiplegenomes.RAST.CDS.1138

15. L-leucine:NAD+ oxidoreductase(deaminating), EC 1.4.1.9
   H2O + NAD + L-Leucine <=> NADH + NH3 + H+ + 4MOP  (cytosol_0)
   Genes: Flavobacterium_frigidarium_A3_bc50__testmultiplegenomes.RAST.CDS.2639

16. L-Valine:NAD+ oxidoreductase(deaminating), EC 1.4.1.-, 1.4.1.23, 1.4.1.9
   H2O + NAD + L-Valine <=> NADH + NH3 + H+ + 3-Methyl-2-oxobutanoate  (cytosol_0)
   Genes: Flavobacterium_frigidarium_A3_bc50__testmultiplegenomes.RAST.CDS.2639

17. (S)-3-Hydroxyisobutyryl-CoA hydro-lyase, EC 4.2.1.17
   H2O + Methacrylyl-CoA <=> (S)-3-Hydroxyisobutyryl-CoA  (cytosol_0)
   Genes: Flavobacterium_frigidarium_A3_bc50__testmultiplegenomes.RAST.CDS.223

18. (2S,3S)-3-Hydroxy-2-methylbutanoyl-CoA hydro-liase, EC 4.2.1.17
   2-methyl-3-hydroxy-butyryl-CoA <=> H2O + Tiglyl-CoA  (cytosol_0)
   Genes: Flavobacterium_frigidarium_A3_bc50__testmultiplegenomes.RAST.CDS.223

19. 3-Methylcrotonoyl-CoA:carbon-dioxide ligase (ADP-forming), EC 6.4.1.4
   ATP + H2CO3 + Dimethylacryloyl-CoA => ADP + Phosphate + H+ + 3-Methylglutaconyl-CoA  (cytosol_0)
   Genes: Flavobacterium_frigidarium_A3_bc50__testmultiplegenomes.RAST.CDS.2393